Organism: Aurantiacibacter zhengii. Proteins placed by automatic annotation (unreviewed entries).

Sub-pathway: D-glyceraldehyde 3-phosphate and glycerone phosphate from D-glucose
Step 2 of 4: glucose-6-phosphate isomerase (EC 5.3.1.9). Genes: pgi (D2V07_13065, A0A418NQC8)
  alpha-D-glucose 6-phosphate = beta-D-fructose 6-phosphate [RHEA:11816]
Step 3 of 4: diphosphate--fructose-6-phosphate 1-phosphotransferase (EC 2.7.1.90). Genes: pfp (D2V07_10185, A0A418NRM1)
  beta-D-fructose 6-phosphate + diphosphate = beta-D-fructose 1,6-bisphosphate + phosphate + H(+) [RHEA:13613]

Sub-pathway: D-glyceraldehyde 3-phosphate from glycerone phosphate
Step 1 of 1: triose-phosphate isomerase (EC 5.3.1.1). Genes: tpiA (D2V07_00455, A0A418NVZ2)
  D-glyceraldehyde 3-phosphate = dihydroxyacetone phosphate [RHEA:18585]

Sub-pathway: pyruvate from D-glyceraldehyde 3-phosphate
Step 2 of 5: phosphoglycerate kinase (EC 2.7.2.3). Genes: pgk (D2V07_01660, A0A418NWJ3)
  (2R)-3-phosphoglycerate + ATP = (2R)-3-phospho-glyceroyl phosphate + ADP [RHEA:14801]
Step 3 of 5: phosphoglycerate mutase (2,3-diphosphoglycerate-dependent) (EC 5.4.2.11); phosphoglycerate mutase (2,3-diphosphoglycerate-independent) (EC 5.4.2.12). Genes: gpmA (D2V07_07875, A0A418NTB0)
  (2R)-2-phosphoglycerate = (2R)-3-phosphoglycerate [RHEA:15901]
Step 4 of 5: phosphopyruvate hydratase (EC 4.2.1.11). Genes: eno (D2V07_01205, A0A418NWH8)
  (2R)-2-phosphoglycerate = phosphoenolpyruvate + H2O [RHEA:10164]
Step 5 of 5: pyruvate kinase (EC 2.7.1.40). Genes: pyk (D2V07_15800, A0A418NPM0)
  pyruvate + ATP = phosphoenolpyruvate + ADP + H(+) [RHEA:18157]

Not placed at a step:
Other members. Genes: D2V07_01645 (A0A418NWJ4)

Pathway: glycolysis (carbohydrate degradation) in Aurantiacibacter zhengii.
